Organism: Trichomalopsis sarcophagae. Proteins placed by automatic annotation (unreviewed entries).

Sub-pathway: CTP from UDP
Step 2 of 2: CTP synthase (glutamine hydrolyzing) (EC 6.3.4.2). Genes: TSAR_003588 (A0A232F7D8)
  UTP + L-glutamine + ATP + H2O = CTP + L-glutamate + ADP + phosphate + 2 H(+) [RHEA:26426]

Pathway: CTP biosynthesis via de novo pathway (pyrimidine metabolism) in Trichomalopsis sarcophagae.
